L-threonine biosynthesis in Elstera cyanobacteriorum

Class: Amino-acid biosynthesis. Proteins placed by automatic annotation (unreviewed entries).

Sub-pathway: L-threonine from L-aspartate
Step 1 of 5: aspartate kinase (EC 2.7.2.4). Genes: CHR90_13320 (A0A255XNE5)
  L-aspartate + ATP = 4-phospho-L-aspartate + ADP [RHEA:23776]
Step 2 of 5: aspartate-semialdehyde dehydrogenase (EC 1.2.1.11). Genes: asd (CHR90_02780, A0A255XXN0)
  L-aspartate 4-semialdehyde + phosphate + NADP(+) = 4-phospho-L-aspartate + NADPH + H(+) [RHEA:24284]
Step 4 of 5: homoserine kinase (EC 2.7.1.39). Genes: thrB (CHR90_04285, A0A255XUB9)
  L-homoserine + ATP = O-phospho-L-homoserine + ADP + H(+) [RHEA:13985]

Not placed at a step:
Other members. Genes: CHR90_03275 (A0A255XXK7)
